Coenzyme A biosynthesis in Micromonospora endophytica

Class: Cofactor biosynthesis. Proteins placed by automatic annotation (unreviewed entries).

Sub-pathway: CoA from (R)-pantothenate
Step 1 of 5: pantothenate kinase (EC 2.7.1.33). Genes: coaX (C1I93_07615, A0A2W2DNV2)
  (R)-pantothenate + ATP = (R)-4'-phosphopantothenate + ADP + H(+) [RHEA:16373]
Step 3 of 5: phosphopantothenoylcysteine decarboxylase (EC 4.1.1.36); phosphopantothenate--cysteine ligase (CTP) (EC 6.3.2.5). Genes: coaBC (C1I93_02780, A0A2W2D8X2)
  N-[(R)-4-phosphopantothenoyl]-L-cysteine + H(+) = (R)-4'-phosphopantetheine + CO2 [RHEA:16793]
  (R)-4'-phosphopantothenate + L-cysteine + CTP = N-[(R)-4-phosphopantothenoyl]-L-cysteine + CMP + diphosphate + H(+) [RHEA:19397]
Step 4 of 5: pantetheine-phosphate adenylyltransferase (EC 2.7.7.3). Genes: coaD (C1I93_11760, A0A2W2D9J3)
  (R)-4'-phosphopantetheine + ATP + H(+) = 3'-dephospho-CoA + diphosphate [RHEA:19801]
Step 5 of 5: dephospho-CoA kinase (EC 2.7.1.24). Genes: coaE (C1I93_10450, A0A2W2DL27)
  3'-dephospho-CoA + ATP = ADP + CoA + H(+) [RHEA:18245]
